L-threonine biosynthesis in Candidatus Termititenax aidoneus

Class: Amino-acid biosynthesis. Proteins placed by automatic annotation (unreviewed entries).

Sub-pathway: L-threonine from L-aspartate
Step 1 of 5: aspartate kinase (EC 2.7.2.4). Genes: lysC (NO1_1051, A0A388TBL8)
  L-aspartate + ATP = 4-phospho-L-aspartate + ADP [RHEA:23776]
Step 2 of 5: aspartate-semialdehyde dehydrogenase (EC 1.2.1.11). Genes: asd (NO1_1659, A0A388TCE1)
  L-aspartate 4-semialdehyde + phosphate + NADP(+) = 4-phospho-L-aspartate + NADPH + H(+) [RHEA:24284]
Step 3 of 5: homoserine dehydrogenase (EC 1.1.1.3). Genes: NO1_2249 (A0A388TE28)
  L-homoserine + NADP(+) = L-aspartate 4-semialdehyde + NADPH + H(+) [RHEA:15761]
Step 5 of 5: threonine synthase (EC 4.2.3.1). Genes: thrC (NO1_0353, A0A388T8E2)
  O-phospho-L-homoserine + H2O = L-threonine + phosphate [RHEA:10840]
